EMBL GEMs Leucobacter komagatae VKM ST2845: Phenylalanine metabolism
Organism: Leucobacter komagatae VKM ST2845
3 reactions and 6 genes.
The model file names no subsystems; reactions are grouped by the subsystem or pathway that their identifiers have in BiGG, VMH, KEGG or MetaCyc, so a group may be only a fragment of its pathway.

1. Phenylacetyl-CoA oxygenase/reductase
   H2 + O2 + Phenylacetyl-CoA -> 1,2-Dihydroxy-1,2-dihydrophenylacetyl-CoA  (cytosol)
   Genes: WP_042545436.1 and WP_042545437.1 and WP_042545438.1 and WP_042545439.1 and WP_084767286.1

2. L-Phenylalanine carboxy-lyase, EC 4.1.1.53
   H+ + L-Phenylalanine -> CO2 + Phenethylamine  (cytosol)
   Genes: WP_042543886.1

3. Phenethylamine oxidase, EC 1.4.3.6
   H2O + O2 + Phenethylamine -> Hydrogen peroxide + Ammonium + Phenylacetaldehyde  (cytosol)

Genes: WP_042545436.1, WP_042545437.1, WP_042545438.1, WP_042545439.1, WP_084767286.1, WP_042543886.1